EMBL GEMs Mycoplasma sturni DSM 22021: Membrane Lipid Metabolism
Organism: Mycoplasma sturni DSM 22021
12 reactions.
The model file names no subsystems; reactions are grouped by the subsystem or pathway that their identifiers have in BiGG, VMH, KEGG or MetaCyc, so a group may be only a fragment of its pathway.

reaction | equation | compartment | EC | gene rule | PMID
ACACT8r: Acetyl-CoA acyltransferase (hexadecanoyl-CoA), (r) | 3-Oxooctadecanoyl-CoA + Coenzyme A <-> Acetyl-CoA + Palmitoyl-CoA (n-C16:0CoA) | cytosol | - | - | -
ACACT1r: Acetyl-CoA C-acetyltransferase | 2 Acetyl-CoA <-> Acetoacetyl-CoA + Coenzyme A | cytosol | 2.3.1.9 | - | -
ACACT7r: Acetyl-CoA C-acyltransferase (tetradecanoyl-CoA) (r) | Acetyl-CoA + Tetradecanoyl-CoA (n-C14:0CoA) <-> 3-Oxohexadecanoyl-CoA + Coenzyme A | cytosol | 2.3.1.9 | - | -
HACD7: 3-hydroxyacyl-CoA dehydrogenase (3-oxohexadecanoyl-CoA) | 3-Oxohexadecanoyl-CoA + H+ + Nicotinamide adenine dinucleotide - reduced <-> (S)-3-Hydroxyhexadecanoyl-CoA + Nicotinamide adenine dinucleotide | cytosol | 1.1.1.35 | - | -
ECOAH7: 3-hydroxyacyl-CoA dehydratase (3-hydroxyhexadecanoyl-CoA) | (S)-3-Hydroxyhexadecanoyl-CoA <-> H2O + Trans-Hexadec-2-enoyl-CoA | cytosol | 4.2.1.74 | - | -
CTECOAI7: 3-cis-2-trans-enoyl-CoA isomerase | Hexadecenoyl-CoA (n-C16:1CoA) <-> Trans-Hexadec-2-enoyl-CoA | cytosol | 5.3.3.8 | - | -
ACCOAC: Acetyl-CoA carboxylase | Acetyl-CoA + ATP + Bicarbonate -> ADP + H+ + Malonyl-CoA + Phosphate | cytosol | 6.4.1.2 | - | -
MCOATA: Malonyl-CoA-ACP transacylase | Acyl carrier protein + Malonyl-CoA <-> Coenzyme A + Malonyl-[acyl-carrier protein] | cytosol | 2.3.1.86 | - | -
ACOAD8f: Acyl-CoA dehydrogenase (octadecanoyl-CoA) | Flavin adenine dinucleotide oxidized + Stearoyl-CoA (n-C18:0CoA) <-> Flavin adenine dinucleotide reduced + Trans-Octadec-2-enoyl-CoA | cytosol | - | - | -
CTECOAI8: 3-cis-2-trans-enoyl-CoA isomerase | Octadecenoyl-CoA (n-C18:1CoA) <-> Trans-Octadec-2-enoyl-CoA | cytosol | 5.3.3.8 | - | -
ECOAH8: 3-hydroxyacyl-CoA dehydratase (3-hydroxyoctadecanoyl-CoA) | (S)-3-Hydroxyoctadecanoyl-CoA <-> H2O + Trans-Octadec-2-enoyl-CoA | cytosol | 4.2.1.134 | - | -
HACD8: 3-hydroxyacyl-CoA dehydrogenase (3-oxooctadecanoyl-CoA), peroxisomal | 3-Oxooctadecanoyl-CoA + H+ + Nicotinamide adenine dinucleotide - reduced <-> (S)-3-Hydroxyoctadecanoyl-CoA + Nicotinamide adenine dinucleotide | cytosol | 1.1.1.35 | - | -